Taurine and hypotaurine metabolism - Spirosoma sp. KCTC 42546
KEGG pathway spik00430
Organism: Spirosoma sp. KCTC 42546 (Prokaryotes > Bacteria > Bacteroidota > Spirosoma)
Derived from the reference map by orthology, which does not show that the pathway is active here.
Only part of this genome's gene assignments is listed here.
Class: Metabolism > Metabolism of other amino acids

## Reactions
* Acetyl phosphate <=> Acetate. ATP + Acetate <=> ADP + Acetyl phosphate (R00315, EC 2.7.2.1). Catalysed by acetate kinase: EXU85_08025.
* 2-Oxoglutarate + Taurine => L-Glutamate + Sulfoacetaldehyde. Taurine + 2-Oxoglutarate <=> Sulfoacetaldehyde + L-Glutamate (R01684, EC 2.6.1.55). Catalysed by taurine---2-oxoglutarate transaminase: EXU85_15885.
* L-Glutamate => 2-Oxoglutarate. L-Glutamate + NAD+ + H2O <=> 2-Oxoglutarate + Ammonia + NADH + H+ (R00243, EC 1.4.1.2). Catalysed by glutamate dehydrogenase: EXU85_00360.
* Taurine => 5-L-Glutamyl-taurine. (5-L-Glutamyl)-peptide + Taurine <=> Peptide + 5-L-Glutamyl-taurine (R01687, EC 2.3.2.2). Catalysed by gamma-glutamyltranspeptidase / glutathione hydrolase: ggt (EXU85_07105), ggt (EXU85_13330), ggt (EXU85_28265).
* L-Alanine <=> Pyruvate. L-Alanine + NAD+ + H2O <=> Pyruvate + Ammonia + NADH + H+ (R00396, EC 1.4.1.1). Catalysed by alanine dehydrogenase: EXU85_09670, ald (EXU85_20065).
